Linoleic acid metabolism - Serratia liquefaciens
KEGG pathway slq00591
Organism: Serratia liquefaciens (Prokaryotes > Bacteria > Enterobacteria > Serratia)
Projected from a reference pathway through KEGG orthologs, so not all of it need apply to this organism.
Only part of this genome's gene assignments is listed here.
Class: Metabolism > Lipid metabolism

## Reactions
  Phosphatidylcholine => Linoleate. Phosphatidylcholine + H2O <=> 1-Acyl-sn-glycero-3-phosphocholine + Linoleate (R07064, EC 3.1.1.4). Catalysed by phospholipase A1/A2: M495_00795.
  Linoleate => (6Z,9Z,12Z)-Octadecatrienoic acid. Linoleate + 2 Reduced ferredoxin + Oxygen + 2 H+ <=> (6Z,9Z,12Z)-Octadecatrienoic acid + 2 Oxidized ferredoxin + 2 H2O (R07063, EC 1.14.19.46). Catalysed by sn-1 linoleoyl-lipid 6-desaturase: M495_14805, M495_14810.
